Organism: Methylovorus glucosotrophus SIP3-4. Proteins placed by automatic annotation (unreviewed entries).

Sub-pathway: UDP-N-acetyl-alpha-D-glucosamine from N-acetyl-alpha-D-glucosamine 1-phosphate
Step 1 of 1: UDP-N-acetylglucosamine diphosphorylase (EC 2.7.7.23); glucosamine-1-phosphate N-acetyltransferase (EC 2.3.1.157). Genes: glmU (Msip34_2813, C6XBT0)
  N-acetyl-alpha-D-glucosamine 1-phosphate + UTP + H(+) = UDP-N-acetyl-alpha-D-glucosamine + diphosphate [RHEA:13509]
  alpha-D-glucosamine 1-phosphate + acetyl-CoA = N-acetyl-alpha-D-glucosamine 1-phosphate + CoA + H(+) [RHEA:13725]

Pathway: UDP-N-acetyl-alpha-D-glucosamine biosynthesis (nucleotide-sugar biosynthesis) in Methylovorus glucosotrophus SIP3-4.
